Glycerol degradation via glycerol kinase pathway in Papilio machaon

Class: Polyol metabolism. Proteins placed by automatic annotation (unreviewed entries).

Sub-pathway: sn-glycerol 3-phosphate from glycerol
Step 1 of 1: glycerol kinase (EC 2.7.1.30). Genes: RR48_15293 (A0A194QUK7), RR48_09117 (A0A194RCU3)
  glycerol + ATP = sn-glycerol 3-phosphate + ADP + H(+) [RHEA:21644]

Not placed at a step:
Other members. Genes: RR48_02750 (A0A0N1IFZ9)
